One subsystem of EMBL GEMs Prauserella marina DSM 45268, a genome-scale metabolic model of Prauserella marina DSM 45268: 13 reactions and 17 genes.
The model file names no subsystems; reactions are grouped by the subsystem or pathway that their identifiers have in BiGG, VMH, KEGG or MetaCyc, so a group may be only a fragment of its pathway.

- 4-Hydroxybenzoate + H+ + NADPH + O2 -> H2O + NADP+ + 3,4-Dihydroxybenzoate in the cytosol. 4 hydroxybenzoate NADPHoxygen oxidoreductase  3 hydroxylating (EC 1.14.13.33), encoded by WP_091802686.1.
- O2 + 3,4-Dihydroxybenzoate -> 2 H+ + Cis,cis-Butadiene-1,2,4-tricarboxylate in the cytosol. Protocatechuate 3 4 dioxygenase (EC 1.13.11.3), encoded by WP_091795065.1 and WP_091795068.1.
- H+ + Cis,cis-Butadiene-1,2,4-tricarboxylate -> 4-Carboxymuconolactone in the cytosol. MUCCY kt (EC 5.5.1.2), encoded by WP_091795071.1.
- H+ + 4-Carboxymuconolactone -> CO2 + 5-Oxo-4,5-dihydrofuran-2-acetate in the cytosol. 4CMLCL kt (EC 4.1.1.44), encoded by WP_091808051.1.
- Mucolactone <-> 5-Oxo-4,5-dihydrofuran-2-acetate in the cytosol. Mucolactone isomerase (EC 5.3.3.4), encoded by WP_091798195.1.
- H2O + 5-Oxo-4,5-dihydrofuran-2-acetate -> H+ + 3-Oxoadipate in the cytosol. 3-oxoadipate enol-lactone hydrolase (EC 3.1.1.24), encoded by WP_091795074.1.
- Succinyl-CoA + 3-Oxoadipate -> 3-Oxoadipyl-CoA + Succinate in the cytosol. 3-oxoadipate CoA-transferase (EC 2.8.3.6), no gene assigned.
- H+ + NADH + O2 + Benzoate -> NAD+ + Cis-1,2-Dihydroxycyclohexa-3,5-diene-1-carboxylate in the cytosol. Benzoate 1,2-dioxygenase (EC 1.14.12.10), encoded by WP_091796954.1 and WP_091796956.1 and WP_091804439.1.
- NAD+ + Cis-1,2-Dihydroxycyclohexa-3,5-diene-1-carboxylate -> CO2 + NADH + Catechol in the cytosol. 1,2-dihydrodihydroxybenzoate dehydrogenase (EC 1.3.1.25), encoded by WP_091798736.1.
- O2 + Catechol -> 2 H+ + Cis,cis-Muconate in the cytosol. Catechol 1,2-dioxygenase; (EC 1.13.11.1), encoded by WP_091798976.1.
- H+ + Cis,cis-Muconate <-> Mucolactone in the cytosol. Muconate cycloisomerase (EC 5.5.1.1), encoded by WP_091798192.1 or WP_091800605.1.
- 3-Dehydroshikimate -> H2O + 3,4-Dihydroxybenzoate in the cytosol. Dehydroshikimate dehydratase (EC 4.2.1.118), encoded by WP_091808560.1.
- H+ + NADH + O2 + Vanillate -> Formaldehyde + H2O + NAD+ + 3,4-Dihydroxybenzoate in the cytosol. Vanillateoxygen oxidoreductase  demethylating (EC 1.14.13.82), encoded by WP_091798186.1 and WP_091802014.1.

Subsystem: Aromatic Compounds Degradation, B Ketoadipate pathway